Aromatic Compounds Degradation, B Ketoadipate pathway in Fictibacillus gelatini DSM 15865
Subsystem of EMBL GEMs Fictibacillus gelatini DSM 15865, a genome-scale metabolic model of Fictibacillus gelatini DSM 15865. It holds 5 reactions and 3 genes.
The model file names no subsystems; reactions are grouped by the subsystem or pathway that their identifiers have in BiGG, VMH, KEGG or MetaCyc, so a group may be only a fragment of its pathway.

1. Catechol 1,2-dioxygenase;, EC 1.13.11.1
   O2 + Catechol => 2 H+ + Cis,cis-Muconate  (cytosol)

2. Muconate cycloisomerase, EC 5.5.1.1
   H+ + Cis,cis-Muconate <=> Mucolactone  (cytosol)
   Genes: WP_026679325.1

3. Mucolactone isomerase, EC 5.3.3.4
   Mucolactone <=> 5-Oxo-4,5-dihydrofuran-2-acetate  (cytosol)

4. 3-oxoadipate enol-lactone hydrolase, EC 3.1.1.24
   H2O + 5-Oxo-4,5-dihydrofuran-2-acetate => H+ + 3-Oxoadipate  (cytosol)
   Genes: WP_026676583.1 or WP_026677915.1

5. 3-oxoadipate CoA-transferase, EC 2.8.3.6
   Succinyl-CoA + 3-Oxoadipate => 3-Oxoadipyl-CoA + Succinate  (cytosol)